One subsystem of AGORA2 Halomonas campaniensis LS21, a genome-scale metabolic model of Halomonas campaniensis LS21, version 2.01: 9 reactions and 9 genes.
Reactions are grouped by the subsystem they have in other AGORA2 strains.

1. N-acetyl-L,L-diaminopimelate deacetylase, EC 3.5.1.47
   H2O + N6-Acetyl-LL-2,6-diaminoheptanedioate <=> LL-2,6-Diaminoheptanedioate + Acetate  (cytoplasm)
   Genes: FF32_RS05690 or FF32_RS04330
   MetaNetX MNXR6536

2. diaminopimelate epimerase, EC 5.1.1.7
   LL-2,6-Diaminoheptanedioate <=> meso-2,6-Diaminoheptanedioate  (cytoplasm)
   Genes: FF32_RS05455
   MetaNetX MNXR1432

3. diaminopimelate decarboxylase, EC 4.1.1.20
   meso-2,6-Diaminoheptanedioate + H+ => CO2 + L-lysine  (cytoplasm)
   Genes: FF32_RS05460
   MetaNetX MNXR1430

4. Lysine 2,3-aminomutase (EC 5.4.3.2)
   L-lysine <=> (3S)-3,6-Diaminohexanoate  (cytoplasm)
   Genes: FF32_RS17410
   MetaNetX MNXR3345

5. L-2-Amino-6-oxopimelate conversion to 2,3,4,5-Tetrahydrodipicolinate (spontaneous)
   L-2-Amino-6-oxopimelate => H2O + H+ + 2,3,4,5-Tetrahydrodipicolinate  (cytoplasm)
   MetaNetX MNXR15641

6. tetrahydrodipicolinate succinylase, EC 2.3.1.117
   H2O + Succinyl-CoA + 2,3,4,5-Tetrahydrodipicolinate => CoA + N-Succinyl-2-L-amino-6-oxoheptanedioate  (cytoplasm)
   Genes: FF32_RS08550
   MetaNetX MNXR5036

7. succinyldiaminopimelate transaminase, EC 2.6.1.17
   2-Oxoglutarate + N-Succinyl-LL-2,6-diaminoheptanedioate <=> L-glutamate + N-Succinyl-2-L-amino-6-oxoheptanedioate  (cytoplasm)
   Genes: FF32_RS00940
   MetaNetX MNXR32377

8. L-pipecolate oxidase (1.5.3.7)
   L-pipecolic acid + O2 => Hydrogen peroxide + H+ + 1-piperideine-6-carboxylate  (cytoplasm)
   Genes: FF32_RS04285
   MetaNetX MNXR3261

9. succinyl-diaminopimelate desuccinylase, EC 3.5.1.18
   H2O + N-Succinyl-LL-2,6-diaminoheptanedioate => LL-2,6-Diaminoheptanedioate + Succinate  (cytoplasm)
   Genes: FF32_RS08545
   MetaNetX MNXR4792

Subsystem: Lysine metabolism